Ubiquinone and other terpenoid-quinone biosynthesis - Antarctobacter heliothermus
KEGG pathway aht00130
Organism: Antarctobacter heliothermus (Prokaryotes > Bacteria > Alphaproteobacteria > Antarctobacter)
Derived from the reference map by orthology, which does not show that the pathway is active here.
Class: Metabolism > Metabolism of cofactors and vitamins

[Ubiquinone biosynthesis, prokaryotes, chorismate (+ polyprenyl-PP) => ubiquinol (module M00117, partly present)]
1) Chorismate <=> 4-Hydroxybenzoate. Reaction R01302. No gene is listed for this step.
2) 4-Hydroxybenzoate + all-trans-Polyprenyl diphosphate => 4-Hydroxy-3-polyprenylbenzoate. all-trans-Polyprenyl diphosphate + 4-Hydroxybenzoate <=> 4-Hydroxy-3-polyprenylbenzoate + Diphosphate (R05000, EC 2.5.1.39). Catalysed by 4-hydroxybenzoate polyprenyltransferase: ANTHELSMS3_02035.
3) 4-Hydroxy-3-polyprenylbenzoate => 2-Polyprenylphenol. Reaction R04985. No gene is listed for this step.
4) 2-Polyprenylphenol => 2-Polyprenyl-6-hydroxyphenol. Reaction R08768. No gene is listed for this step.
5) 2-Polyprenyl-6-hydroxyphenol => 2-Polyprenyl-6-methoxyphenol. 2-Polyprenyl-6-hydroxyphenol + S-Adenosyl-L-methionine <=> 2-Polyprenyl-6-methoxyphenol + S-Adenosyl-L-homocysteine (R08769, EC 2.1.1.222). Catalysed by 2-polyprenyl-6-hydroxyphenyl methylase / 3-demethylubiquinone-9 3-methyltransferase: ubiG (ANTHELSMS3_00989).
6) 2-Polyprenyl-6-methoxyphenol => 2-Methoxy-6-all-trans-polyprenyl-1,4-benzoquinol. 2-Polyprenyl-6-methoxyphenol + Oxygen <=> 2-Methoxy-6-all-trans-polyprenyl-1,4-benzoquinol + H2O (R12658, EC 1.14.13.-). Catalysed by 2-octaprenyl-6-methoxyphenol hydroxylase: ubiI (ANTHELSMS3_03986), ubiH (ANTHELSMS3_00115).
7) 2-Methoxy-6-all-trans-polyprenyl-1,4-benzoquinol => 5-Methoxy-2-methyl-3-(all-trans-polyprenyl)benzene-1,4-diol. S-Adenosyl-L-methionine + 2-Methoxy-6-all-trans-polyprenyl-1,4-benzoquinol <=> S-Adenosyl-L-homocysteine + 5-Methoxy-2-methyl-3-(all-trans-polyprenyl)benzene-1,4-diol (R09737, EC 2.1.1.201). Catalysed by demethylmenaquinone methyltransferase / 2-methoxy-6-polyprenyl-1,4-benzoquinol methylase: ANTHELSMS3_01078.
8) 5-Methoxy-2-methyl-3-(all-trans-polyprenyl)benzene-1,4-diol => 3-Demethylubiquinol. Reaction R12067. No gene is listed for this step.
9) 3-Demethylubiquinol => Ubiquinol. S-Adenosyl-L-methionine + 3-Demethylubiquinol <=> S-Adenosyl-L-homocysteine + Ubiquinol (R12657, EC 2.1.1.64). Catalysed by 2-polyprenyl-6-hydroxyphenyl methylase / 3-demethylubiquinone-9 3-methyltransferase: ubiG.

[Further reactions]
Demethylmenaquinol => Menaquinol. Demethylmenaquinol + S-Adenosyl-L-methionine <=> Menaquinol + S-Adenosyl-L-homocysteine (R09736, EC 2.1.1.163). Catalysed by demethylmenaquinone methyltransferase / 2-methoxy-6-polyprenyl-1,4-benzoquinol methylase: ANTHELSMS3_01078.
Phylloquinone => Phylloquinol. Phylloquinone + NADH + H+ <=> Phylloquinol + NAD+ (R03816, EC 1.6.5.2). Catalysed by NAD(P)H dehydrogenase (quinone): pnpB (ANTHELSMS3_02467); NAD(P)H dehydrogenase (quinone): qorB (ANTHELSMS3_03828).
Menaquinone => Menaquinol. Menaquinone + H+ + NADH <=> Menaquinol + NAD+ (R02964, EC 1.6.5.2). Catalysed by NAD(P)H dehydrogenase (quinone): pnpB; NAD(P)H dehydrogenase (quinone): qorB.
3-(4-Hydroxyphenyl)pyruvate => Homogentisate. 3-(4-Hydroxyphenyl)pyruvate + Oxygen <=> Homogentisate + CO2 (R02521, EC 1.13.11.27). Catalysed by 4-hydroxyphenylpyruvate dioxygenase: ANTHELSMS3_04049.
4-Hydroxybenzoyl-CoA => 4-Hydroxybenzoate. 4-Hydroxybenzoyl-CoA + H2O <=> 4-Hydroxybenzoate + CoA (R01301, EC 3.1.2.23). Catalysed by 4-hydroxybenzoyl-CoA thioesterase: ANTHELSMS3_04340.
2-Polyprenyl-6-methoxyphenol + Oxygen <=> 2-Polyprenyl-6-methoxy-1,4-benzoquinone + H2O (R08773, EC 1.14.13.-). Catalysed by 2-octaprenyl-6-methoxyphenol hydroxylase: ubiI, ubiH.
2-Polyprenyl-6-methoxy-1,4-benzoquinone + S-Adenosyl-L-methionine <=> 2-Polyprenyl-3-methyl-6-methoxy-1,4-benzoquinone + S-Adenosyl-L-homocysteine (R08774). Catalysed by demethylmenaquinone methyltransferase / 2-methoxy-6-polyprenyl-1,4-benzoquinol methylase: ANTHELSMS3_01078.
